Sec pathway in Roseateles depolymerans KCTC 42856

Genome GCF_001483865.1 (Betaproteobacteria); 8 of 9 orthologous groups present.

- SecA, Preprotein translocase subunit SecA (COG0653): RD2015_RS06450 (WP_058934191.1, 917 aa)
- SecB, Preprotein translocase subunit SecB (COG1952): RD2015_RS20500 (WP_058936497.1, 153 aa)
- SecE, Preprotein translocase subunit SecE (COG0690): RD2015_RS02665 (WP_058933582.1, 127 aa)
- SecG, Protein translocase subunit SecG (COG1314): RD2015_RS14990 (WP_058935579.1, 141 aa)
- SecY, Preprotein translocase subunit SecY (COG0201): RD2015_RS02840 (WP_058933615.1, 436 aa)
- Srp, Signal recognition particle GTPase Srp/Ffh (COG0541): RD2015_RS20785 (WP_058936544.1, 467 aa)
- FtsY, Signal recognition particle GTPase FtsY (COG0552): RD2015_RS20790 (WP_198164824.1, 442 aa)
- YidC, Membrane protein insertase Oxa1/YidC/SpoIIIJ (COG0706): RD2015_RS24165 (WP_058937078.1, 565 aa)
Not found in this genome: Oxa1 (COG1422)
